Protein lipoylation via endogenous pathway in Acidovorax soli

Class: Protein modification. Proteins placed by automatic annotation (unreviewed entries).

Sub-pathway: protein N(6)-(lipoyl)lysine from octanoyl-[acyl-carrier-protein]
Step 1 of 2: lipoyl(octanoyl) transferase (EC 2.3.1.181). Genes: lipB (SAMN05421875_12161, A0A1H4CXR4), lipB (HNP48_006283, A0A7X0UCX3)
  octanoyl-[ACP] + L-lysyl-[protein] = N(6)-octanoyl-L-lysyl-[protein] + holo-[ACP] + H(+) [RHEA:17665]
Step 2 of 2: lipoyl synthase (EC 2.8.1.8). Genes: lipA (SAMN05421875_12162, A0A1H4CYL7), lipA (HNP48_006284, A0A7X0UD06)
  [[Fe-S] cluster scaffold protein carrying a second [4Fe-4S](2+) cluster] + N(6)-octanoyl-L-lysyl-[protein] + 2 oxidized [2Fe-2S]-[ferredoxin] + 2 S-adenosyl-L-methionine + 4 H(+) = [[Fe-S] cluster scaffold protein] + N(6)-[(R)-dihydrolipoyl]-L-lysyl-[protein] + 4 Fe(3+) + 2 hydrogen sulfide + 2 5'-deoxyadenosine + 2 L-methionine + 2 reduced [2Fe-2S]-[ferredoxin] [RHEA:16585]
